Target: RETREG3
Organism: Homo sapiens
Evidence: text mining, prediction, high-throughput screens or automatic expansion of pathway diagrams; not curated as such by hand
Identifier: Q86VR2
Protein name: Reticulophagy regulator 3

Text-mined or predicted regulation:
HIF1A (Hypoxia-inducible factor 1-alpha) regulates transcription of RETREG3 [PAZAR, DoRothEA confidence D; PMID 21447827]
NRF1 (Nuclear respiratory factor 1) induces transcription of RETREG3 [ExTRI; PMID 23939472]
Transcription factors without a cited paper, each regulates transcription of RETREG3: CTCF, E2F1, E2F4, MITF [PAZAR, DoRothEA confidence D]; TERF2 [ReMap, DoRothEA confidence D]